Carbohydrate-active enzymes of one genome, by CAZy family (locus or protein name [GenBank protein]).
Glycoside Hydrolases (GH) in 10 proteins; GlycosylTransferases (GT) in 39 proteins; Carbohydrate Esterases (CE) in 4 proteins; Carbohydrate-Binding Modules (CBM) in 9 proteins

GH15
  TherJR_2725 [ADG83559.1]
GH18
  TherJR_1389 [ADG82246.1]
GH23
  TherJR_0372 [ADG81258.1]
  TherJR_0967 [ADG81833.1]
  TherJR_0082 [ADG80978.1]
GH57
  TherJR_0885 [ADG81752.1]
GH57+GT4
  TherJR_2184 [ADG83027.1]
GH176
  TherJR_2675 [ADG83510.1]
GT2
  TherJR_1411 [ADG82268.1]
  TherJR_1686 [ADG82535.1]
  TherJR_2846 [ADG83678.1]
  TherJR_0956 [ADG81822.1]
  TherJR_0955 [ADG81821.1]
  TherJR_0954 [ADG81820.1]
  TherJR_0498 [ADG81379.1]
GT2+GT2
  TherJR_0960 (partial) [ADG81826.1]
GT4
  TherJR_2108 [ADG82953.1]
  TherJR_2339 [ADG83179.1]
  TherJR_2672 [ADG83507.1]
  TherJR_2676 [ADG83511.1]
  TherJR_2824 [ADG83656.1]
  TherJR_2842 [ADG83674.1]
  TherJR_2843 [ADG83675.1]
  TherJR_2845 [ADG83677.1]
  TherJR_0883 [ADG81750.1]
GT5
  TherJR_2362 [ADG83202.1]
  TherJR_2367 [ADG83207.1]
GT20
  TherJR_2674 [ADG83509.1]
GT26
  TherJR_2827 [ADG83659.1]
GT28
  TherJR_0474 [ADG81355.1]
  TherJR_1332 [ADG82191.1]
  TherJR_2160 [ADG83005.1]
GT35
  TherJR_0908 [ADG81774.1]
  TherJR_1114 [ADG81978.1]
GT51
  TherJR_1863 [ADG82712.1]
  TherJR_2936 [ADG83768.1]
GT84+GH189+GH94
  TherJR_0422 [ADG81306.1]
GT119
  TherJR_1334 [ADG82193.1]
  TherJR_2161 [ADG83006.1]
  TherJR_2539 [ADG83376.1]
  TherJR_1789 [ADG82638.1]
GT121
  TherJR_2597 [ADG83434.1]
GTnc
  TherJR_1369 [ADG82226.1]
  TherJR_2089 [ADG82934.1]
  TherJR_2847 [ADG83679.1]
GTnc+GTnc
  TherJR_0957 [ADG81823.1]
CE4
  TherJR_1390 [ADG82247.1]
  TherJR_1209 [ADG82073.1]
CE9
  TherJR_2178 [ADG83021.1]
CE14
  TherJR_2340 [ADG83180.1]
CBM50
  TherJR_0106 [ADG80999.1]
  TherJR_1167 [ADG82031.1]
  TherJR_1710 [ADG82559.1]
CBM50+CBM50
  TherJR_2137 [ADG82982.1]
  TherJR_2131 [ADG82976.1]
  TherJR_1559 [ADG82411.1]
CBM50+CBM50+CBM50
  TherJR_0645 [ADG81515.1]
CBM50+CBM50+CBM50+CBM50
  TherJR_1388 [ADG82245.1]
CBMnc
  TherJR_0882 [ADG81749.1]

This is Thermincola potens JR.